Putative Transporters in Sinorhizobium meliloti 1021
Subsystem of EMBL GEMs Sinorhizobium meliloti 1021, a genome-scale metabolic model of Sinorhizobium meliloti 1021. It holds 3 reactions and 1 gene.
The model file names no subsystems; reactions are grouped by the subsystem or pathway that their identifiers have in BiGG, VMH, KEGG or MetaCyc, so a group may be only a fragment of its pathway.

1. D-galactarte transport via proton symport, reversible (GALCTt2r)
   D-Galactarate [extracellular space] + H+ [extracellular space] <=> D-Galactarate [cytosol] + H+ [cytosol]

2. D-glucarate transport via proton symport, reversible (GLCRt2r)
   D-Glucarate [extracellular space] + H+ [extracellular space] <=> D-Glucarate [cytosol] + H+ [cytosol]

3. 3-phenylpropionate transport via proton symport, reversible (PPPNt2r)
   H+ [extracellular space] + Phenylpropanoate [extracellular space] <=> H+ [cytosol] + Phenylpropanoate [cytosol]
   Genes: NP_385941.1